superpathway of anthocyanin biosynthesis (from pelargonidin 3-O-glucoside)

Organism: Phaseolus vulgaris
Source: CommonbeanCyc enzyme list, placed on PMN pathways by enzyme name (computationally predicted pathway/genome database)

Identifier: PWY-5312
Pathway class: Anthocyanin Biosynthesis
Sub-pathways: pelargonidin conjugates biosynthesis
Expected taxonomic range: Spermatophyta
Expected taxonomic range: Magnoliopsida
References: PMID 11809447, 10066805, 10845463, 12481098, 15842621, 15165190, 11905966, 751641, 11598135

Summary (from the reference record of this pathway):
General background: The superpathway of anthocyanin biosynthesis that originates from pelargonidin 3-O-glucoside comprises the formation of compounds such as salvianin, anthocyanidin sophoroside and pelargondin conjugates. Those anthocyanins contribute to the wide variation of flower colors in various species being likewise attractive for pollinating insects and floriculturists. Salvianin, the predominant anthocyanin causing the scarlet flower coloration of Salvia splendens has two malonyl groups linked to the 4" and 6"-hydroxyl groups of the 5-glucosyl moiety [PMID 11809447]. Its biosynthesis represents a species-specific variety of the decoration of pelargonin that involves glucosylation and aromatic and aliphatic acylation to increase stability, solubility and color variation of the chromophoric anthocyanins [PMID 10066805] [PMID 10845463]. Anthocyanins are produced in two distinguished sets of reactions, the first one (early-stage) leading to the first stable anthocyanidin, i.e. anthocyanidin-3-O-glucosides and the second one (late-stage) comprising further modification of those compounds such as glycosylation, acylation and methylation. These late-stage reactions are concerned with fine adjustment for a variety of floral color which is diverse and less understood than the steps involved in the early-stage reactions [PMID 10066805] [PMID 10845463]. The decoration of pelargonidin is typical for a variety of plants such as Perilla frutescens, Verbena hybrida, Silene dioica [PMID 10066805] and Dahlia variabilis [PMID 12481098]. Many of the above mentioned plants are characterized by anthocyanins that are intermediately 5-O-glucosylated. Antocyanidins often occur as sophoroside, i.e. a diglucoside that consists of glucose attached to the 2''-O-position of the 3-O-glucose moiety of anthocyanidins. The anthocyanidin that confers the bright blue color to Ipomoea nil (a member of the Convolvulacea) is a sophoroside that forms a complex with several caffeoyl residues, known as Wedding Bells Anthocyanin (HBA). Reddish-brown flowers of dusky mutants of Ipomoea nil contain Heavenly Blue Antocyanin (WBA) representing the most favorite flower hue for Japanese floriculturists [PMID 15842621]. About the pathways: Salvianin Pelargonidin 3-O-β-D-glucoside represents the starting compound that is stepwise converted into bisdemalonylsalvianin, the precursor for the aliphatic acylation with malonyl-CoA. Those reactions involve 5-O-glucosylation [PMID 10066805] and 3-aromatic acylation with caffeic acid [PMID 10845463] which may proceed via two parallel pathway branches. Bisdemalonylsalvianin is further malonylated twice on its 5-O-glucosidic moiety which is carried out by two different regio-specific malonyltransferases [PMID 11598135] [PMID 15165190]. Pelargonidin conjugates The 5-O-glucosylation of anthocyanidin-3-O-glucosides, catalyzed by the anthocyanin 5-O-glucosyltransferase (5-GT) does not significantly change the color of anthocyanins but is important for further modification of anthocyanin molecules [PMID 11905966] [PMID 10066805]. A significant contribution to intensification of color and color shift towards blue is accomplished by aromatic acylation with hydroxycinnamic acids of the anthocyanin molecules due to a bathochromic shift. The enzyme catalyzing this step, anthocyanin 3-O-glucoside-6"-O-acyltransferase has been characterized in Perilla frutescens [PMID 10845463]. The exact metabolic succession of aromatic acylation (C-ring 3-position, A-ring 5-position) of the anthocyanin glucosides (mono-, diglucoside) is not known and may depend on the species involved. The malonylation of anthocyanins, for instance catalyzed by the anthocyanidin 3-O-glucoside-6"-O-malonyltransferase [PMID 12481098] generally occurs under strict regiocontrol during the late stage of their biosynthesis. Other modifications of the anthocyanins involve further glycosylations catalyzed by anthocyanidin 3-O-glucoside-6"-O-rhamnosyltransferase and anthocyanidin 3-O-rutinoside-5-O-glucosyltransferase [PMID 751641]. Anthocyanin sophoroside The crucial step in the formation of anthocyanidin sophoroside as precursors for HBA and WBA in Ipomoea is catalyzed by the anthocyanidin 3-O-glucoside 2-O''-glucosyltransferase (3GGT). The enzyme adds glucose to anthocyanidin 3-glucosides at the 2''-O-position of the glucose moiety forming the corresponding sophorosides. Although the enzyme accepts all three major anthocyanidin 3-O-glucoside, anthocyanidin 3,5-diglucoside are not suitable substrates for the 3GGT [PMID 15842621].

Reactions in order:
1. UDP-α-D-glucose + pelargonidin-3-O-β-D-glucoside => pelargonidin 3-O-sophoroside + UDP + H+ (EC 2.4.1.-; RXN-8177)
   enzyme: anthocyanidin 3-O-glucoside 2''-O-glucosyltransferase, encoded by Phvul.011G136400
[pelargonidin conjugates biosynthesis]
2. UDP-β-L-rhamnose + pelargonidin-3-O-β-D-glucoside => pelargonidin-3-O-rutinoside + UDP + H+ (EC 2.4.1.-; RXN-7830)
   no enzyme is linked to this step in the database
3. UDP-α-D-glucose + pelargonidin-3-O-rutinoside => pelargonidin-3-O-rutinoside-5-O-β-D-glucoside + UDP + H+ (EC 2.4.1.116; RXN-7832)
   no enzyme is linked to this step in the database
4. pelargonidin-3-O-β-D-glucoside + UDP-α-D-glucose => pelargonidin-3,5-di-O-β-D-glucoside + UDP (EC 2.4.1; RXN-7828)
   no enzyme is linked to this step in the database
5. pelargonidin-3-O-β-D-glucoside + malonyl-CoA => pelargonidin-3-O-(6-O-malonyl-β-D-glucoside) + coenzyme A (EC 2.3.1.171; RXN-7834)
   no enzyme is linked to this step in the database
6. pelargonidin-3-O-β-D-glucoside + (E)-caffeoyl-CoA => pelargonidin 3-O-β-D-caffeoylglucoside + pelargonidin 3-O-β-D-caffeoylglucoside + coenzyme A (EC 2.3.1; RXN-7997)
   no enzyme is linked to this step in the database
7. (E)-4-coumaroyl-CoA + pelargonidin-3-O-β-D-glucoside => pelargonidin 3-O-β-D-p-coumaroylglucoside + coenzyme A (EC 2.3.1.-; RXN-7998)
   enzyme: anthocyanidin 3-O-glucoside 6''-O-acyltransferase, encoded by Phvul.002G177000
[salvianin biosynthesis]
8. UDP-α-D-glucose + pelargonidin 3-O-β-D-caffeoylglucoside => bisdemalonylsalvianin + UDP (EC 2.4.1; RXN-8140)
   follows step 6
9. pelargonidin-3,5-di-O-β-D-glucoside + (E)-caffeoyl-CoA => bisdemalonylsalvianin + coenzyme A (EC 2.3.1; RXN-8138)
   follows step 4
10. bisdemalonylsalvianin + malonyl-CoA => coenzyme A + monodemalonylsalvianin (EC 2.3.1.172; 2.3.1.172-RXN)
   follows step 8
11. monodemalonylsalvianin + malonyl-CoA => salvianin + coenzyme A (EC 2.3.1.214; RXN-8139)

Genes (2): Phvul.011G136400, Phvul.002G177000
